Organism: Onychorhynchus coronatus. Proteins placed by automatic annotation (unreviewed entries).

Sub-pathway: (R)-lactate from methylglyoxal
Step 1 of 2: lactoylglutathione lyase (EC 4.4.1.5). Genes: Glo1 (ONYCOR_R08168, A0A7K5ZMA5)
  (R)-S-lactoylglutathione = methylglyoxal + glutathione [RHEA:19069]

Pathway: methylglyoxal degradation (secondary metabolite metabolism) in Onychorhynchus coronatus.
